Organism: Brettanomyces nanus. Proteins placed by automatic annotation (unreviewed entries).

Other members. Genes: FOA43_003849 (A0A875RQC0), COX6 (FOA43_004176, A0A875SAG7)

Pathway: oxidative phosphorylation (energy metabolism) in Brettanomyces nanus.
